Organism: Anseongella ginsenosidimutans Gsoil 524, genome GCF_008033235.1 (Bacteroidota); 11 of 12 orthologous groups of one pathway present.

- ArgA, N-acetylglutamate synthase (COG1246; EC 2.3.1.1): FRZ59_RS00280 (WP_132127846.1, 155 aa), FRZ59_RS04980 (WP_225975193.1, 235 aa), FRZ59_RS12110 (WP_207910273.1, 170 aa), FRZ59_RS12120 (WP_132129211.1, 150 aa)
  L-glutamate + acetyl-CoA = N-acetyl-L-glutamate + CoA + H(+)
- ArgB, N-acetylglutamate kinase (COG0548; EC 2.7.2.8): FRZ59_RS04950 (WP_132128203.1, 265 aa)
  N-acetyl-L-glutamate + ATP = N-acetyl-L-glutamyl 5-phosphate + ADP
- ArgC, N-acetyl-gamma-glutamylphosphate reductase (COG0002; EC 1.2.1.38): FRZ59_RS04970 (WP_132128207.1, 335 aa)
  N-acetyl-L-glutamate 5-semialdehyde + phosphate + NADP(+) = N-acetyl-L-glutamyl 5-phosphate + NADPH + H(+)
- ArgD, Acetylornithine aminotransferase (COG0160; EC 2.6.1.11): FRZ59_RS15885 (WP_132129888.1, 443 aa)
  N(2)-acetyl-L-ornithine + 2-oxoglutarate = N-acetyl-L-glutamate 5-semialdehyde + L-glutamate
- ArgD, Acetylornithine aminotransferase (COG4992; EC 2.6.1.11;EC 2.6.1.17): FRZ59_RS04960 (WP_132128205.1, 375 aa), FRZ59_RS08435 (WP_132130019.1, 391 aa)
  N(2)-acetyl-L-ornithine + 2-oxoglutarate = N-acetyl-L-glutamate 5-semialdehyde + L-glutamate; N-succinyl-(2S,6S)-2,6-diaminopimelate + 2-oxoglutarate = (S)-2-succinylamino-6-oxoheptanedioate + L-glutamate
- ArgE, Acetylornithine deacetylase (COG0624; EC 3.5.1.16): FRZ59_RS04945 (WP_132128202.1, 352 aa), FRZ59_RS10425 (WP_132130176.1, 419 aa), FRZ59_RS13360 (WP_132128940.1, 464 aa)
  N(2)-acetyl-L-ornithine + H2O = L-ornithine + acetate
- CarA, Carbamoylphosphate synthase small subunit (COG0505; EC 6.3.5.5): FRZ59_RS17455 (WP_132129724.1, 370 aa)
  hydrogencarbonate + L-glutamine + 2 ATP + H2O = carbamoyl phosphate + L-glutamate + 2 ADP + phosphate + 2 H(+)
- CarB, Carbamoylphosphate synthase large subunit (COG0458; EC 6.3.5.5): FRZ59_RS05020 (WP_132128216.1, 954 aa)
  hydrogencarbonate + L-glutamine + 2 ATP + H2O = carbamoyl phosphate + L-glutamate + 2 ADP + phosphate + 2 H(+)
- ArgF, Ornithine carbamoyltransferase (COG0078; EC 2.1.3.3): FRZ59_RS04955 (WP_132128204.1, 319 aa)
  carbamoyl phosphate + L-ornithine = L-citrulline + phosphate + H(+)
- ArgG, Argininosuccinate synthase (COG0137; EC 6.3.4.5): FRZ59_RS04975 (WP_132128208.1, 396 aa)
  L-citrulline + L-aspartate + ATP = 2-(N(omega)-L-arginino)succinate + AMP + diphosphate + H(+)
- ArgH, Argininosuccinate lyase (COG0165; EC 4.3.2.1): FRZ59_RS04940 (WP_132128201.1, 443 aa)
  2-(N(omega)-L-arginino)succinate = fumarate + L-arginine
Not found in this genome: ArgJ (COG1364)

Pathway or system: Arginine biosynthesis.
